Pathway: Selenocompound metabolism - Streptomyces lunaelactis
KEGG pathway slk00450
Organism: Streptomyces lunaelactis (Prokaryotes > Bacteria > Actinomycetota > Streptomyces)
Projected from a reference pathway through KEGG orthologs, so not all of it need apply to this organism.
Class: Metabolism > Metabolism of other amino acids

Reactions:
- L-Selenocysteine => L-Alanine + Hydrogen selenide. L-Selenocysteine + Reduced acceptor <=> Hydrogen selenide + L-Alanine + Acceptor (R03599, EC 4.4.1.16). Catalysed by cysteine desulfurase / selenocysteine lyase: SLUN_09215, SLUN_11215.
- Selenate => Adenylyl selenate. ATP + Selenate <=> Diphosphate + Adenylyl selenate (R04929, EC 2.7.7.4). Catalysed by sulfate adenylyltransferase subunit 1: SLUN_31135; sulfate adenylyltransferase subunit 2: SLUN_31140.
- Se-Methyl-L-selenocysteine => Methaneselenol. Se-Methyl-L-selenocysteine + H2O <=> Pyruvate + Ammonia + Methaneselenol (R09366, EC 4.4.1.1). Catalysed by cystathionine gamma-lyase: SLUN_19745.
- L-Selenocysteine => L-Selenocystathionine. O-Phosphorylhomoserine + L-Selenocysteine <=> L-Selenocystathionine + Orthophosphate (R04944, EC 2.5.1.48). Catalysed by cystathionine gamma-synthase: SLUN_25180.
- L-Selenocystathionine => Selenohomocysteine. L-Selenocystathionine + H2O <=> Selenohomocysteine + Ammonia + Pyruvate (R04941, EC 4.4.1.13). Catalysed by cysteine-S-conjugate beta-lyase: SLUN_21480.
- Selenohomocysteine => L-Selenomethionine. Selenohomocysteine + 5-Methyltetrahydropteroyltri-L-glutamate <=> L-Selenomethionine + Tetrahydropteroyltri-L-glutamate (R09365, EC 2.1.1.13, 2.1.1.14). Catalysed by 5-methyltetrahydrofolate--homocysteine methyltransferase: metH (SLUN_07735), metH (SLUN_33730); 5-methyltetrahydropteroyltriglutamate--homocysteine methyltransferase: SLUN_03950.
- L-Selenomethionine => Methaneselenol. L-Selenomethionine + H2O <=> Methaneselenol + Ammonia + 2-Oxobutanoate (R04770, EC 4.4.1.1, 4.4.1.11). Catalysed by cystathionine gamma-lyase: SLUN_19745; methionine-gamma-lyase: SLUN_05755.
- L-Selenomethionine => Selenomethionyl-tRNA(Met). ATP + L-Selenomethionine + tRNA(Met) <=> AMP + Diphosphate + Selenomethionyl-tRNA(Met) (R04773, EC 6.1.1.10). Catalysed by methionyl-tRNA synthetase: SLUN_20460.
- L-Selenocysteine => L-Selenocystathionine. O-Succinyl-L-homoserine + L-Selenocysteine <=> L-Selenocystathionine + Succinate (R04946, EC 2.5.1.48). Catalysed by cystathionine gamma-synthase: SLUN_25180.
- Selenate => Selenite. Selenite + H2O + Ferricytochrome c <=> Selenate + Ferrocytochrome c (R07229, EC 1.97.1.9). Catalysed by putative selenate reductase molybdopterin-binding subunit: SLUN_03125.
- Selenite => Hydrogen selenide. Hydrogen selenide + 3 NADP+ + 3 H2O <=> Selenite + 3 NADPH + 5 H+ (R03596, EC 1.8.1.9). Catalysed by thioredoxin reductase (NADPH): trxB (SLUN_19955), SLUN_36535.
- Methylselenic acid => Methaneselenol. 2 NADPH + 2 H+ + Methylselenic acid <=> 2 NADP+ + 2 H2O + Methaneselenol (R09372, EC 1.8.1.9). Catalysed by thioredoxin reductase (NADPH): trxB, SLUN_36535.
